Histidine biosynthesis in Candidatus Bipolaricaulis sibiricus

Genome GCA_004102645.1 (Other_Bacteria); 2 of 11 orthologous groups present.

- PrsA, Phosphoribosylpyrophosphate synthetase (COG0462; EC 2.7.6.1): BIP78_1630 (QAA77394.1, 344 aa)
- HIS2, Histidinol phosphatase, PHP family (COG1387; EC 3.1.3.15): BIP78_1078 (QAA76844.1, 570 aa)
Not found in this genome: HisG (COG0040), HisI2 (COG0140), HisI1 (COG0139), HisA (COG0106), HisF (COG0107), HisH (COG0118), HisB2 (COG0131), HisB1/GmhB (COG0241), HisD (COG0141)
